Or11a4
Organism: Rattus norvegicus (translated from human by orthology)
Evidence: text mining, prediction, high-throughput screens or automatic expansion of pathway diagrams; not curated as such by hand
Identifier: Q6MFX1

Text-mined or predicted regulation:
1. Transcription factors without a cited paper, each regulates transcription of Or11a4: A0A8I5ZMQ8, Egr1 [PAZAR, DoRothEA confidence D]